Target: Prss55
Organism: Rattus norvegicus (translated from human by orthology)
Identifier: M0RBY1

Regulation collected from pathway and interaction resources:
1. Lrrc4 (Leucine-rich repeat-containing protein 4) acts on Prss55 [Cellinker; PMID 32589946]
2. Signalling regulators without a cited paper, each inhibits Prss55: Id1 [KEGG]
3. Binding partners, no direction known: Tp53 [KEGG]